Pathway: Nitrogen metabolism - Marmota marmota marmota (Alpine marmot)
KEGG pathway mmma00910
Organism: Marmota marmota marmota (Alpine marmot) (Eukaryotes > Animals > Mammals > Rodents)
The steps and any description are KEGG's general ones. This genome's genes are matched to them by orthology.
Class: Metabolism > Energy metabolism

The biological process of the nitrogen cycle is a complex interplay among different microorganisms catalyzing different reactions, where nitrogen is found in various oxidation states ranging from +5 in nitrate to -3 in ammonia. The core nitrogen cycle involves four reduction pathways and two oxidation pathways. Nitrogen fixation is the process of reducing atmospheric molecular nitrogen to ammonia, a biologically useful reduced form incorporated into amino acids and other vital compounds. The ability of fixing atmospheric nitrogen by the nitrogenase enzyme complex is present in restricted prokaryotes (diazotrophs). The other reduction pathways are assimilatory nitrate reduction and dissimilatory nitrate reduction both for conversion to ammonia, and denitrification. Denitrification is a respiration in which nitrate or nitrite is reduced as a terminal electron acceptor under low oxygen or anoxic conditions, producing gaseous nitrogen compounds (N2, NO and N2O) to the atmosphere. The two oxidation pathways are nitrification and anaerobic ammonium oxidation (anammox). Nitrification is the oxidation of ammonia (NH3) with oxygen into nitrite followed by the oxidation of nitrite into nitrate. The first step is performed by ammonia-oxidizing microorganisms (e.g., Nitrosomonas and Nitrosococcus) and the second step by nitrite-oxidizing microorganisms (e.g., Nitrobacter). Anammox is a biochemical process of oxidizing ammonium (NH4+) into dinitrogen gas (N2) using nitrite as an electron acceptor. It occurs in the anammoxosome, a membrane bound compartment inside the cytoplasm, of anammox bacteria (e.g., Planctomycetes).

## Reactions
* Ammonia => Carbamoyl phosphate. 2 ATP + Ammonia + CO2 + H2O <=> 2 ADP + Orthophosphate + Carbamoyl phosphate (R00149, EC 6.3.4.16). Catalysed by carbamoyl-phosphate synthase (ammonia): Cps1 (107138386).
* Ammonia => L-Glutamine. ATP + L-Glutamate + Ammonia <=> ADP + Orthophosphate + L-Glutamine (R00253, EC 6.3.1.2). Catalysed by glutamine synthetase: Glul (107147322).
* L-Glutamate <=> Ammonia. L-Glutamate + NAD+ + H2O <=> 2-Oxoglutarate + Ammonia + NADH + H+ (R00243, EC 1.4.1.3). Catalysed by glutamate dehydrogenase (NAD(P)+): Glud1 (107154450).
* L-Glutamate <=> Ammonia. L-Glutamate + NADP+ + H2O <=> 2-Oxoglutarate + Ammonia + NADPH + H+ (R00248, EC 1.4.1.3). Catalysed by glutamate dehydrogenase (NAD(P)+): Glud1.
* CO2 => HCO3-. HCO3- + H+ <=> CO2 + H2O (R10092, EC 4.2.1.1). Catalysed by carbonic anhydrase: Ca12 (107138042), Ca13 (107142297), Ca1 (107142298), Ca8 (107142435), 107142481, Ca5b (107144132), Ca7 (107144654), Ca9 (107147811), Ca5a (107150831), 107154550, Ca6 (107155472), Ca14 (107156850); carbonic anhydrase 4: Ca4 (107150373).

## Compounds on the reference map, across all species
Oxygen; CO2; Ammonia; L-Glutamate; Formate; L-Glutamine; Nitrite; Carbamoyl phosphate; Hydroxylamine; Nitrate; HCO3-; Formamide; Nitric oxide; Nitrogen; Nitrile; Nitrous oxide; Cyanate; Carbamate; Hydrazine; Nitroalkane

## Related pathways
* Arginine biosynthesis; Alanine, aspartate and glutamate metabolism; Glyoxylate and dicarboxylate metabolism
